AGORA2 Oxalobacter formigenes OXCC13: Arginine and proline metabolism
Organism: Oxalobacter formigenes OXCC13
12 reactions and 11 genes.
Reactions are grouped by the subsystem they have in other AGORA2 strains.

reaction | equation | compartment | EC | gene rule | PMID
acetylglutamate kinase | N-acetyl-L-glutamate(2-) + ATP → N-acetyl-L-gamma-glutamyl phosphate(3-) + ADP | cytoplasm | 2.7.2.8 | 556269.4.774_19_1.peg | -
N-acetylornithine carbamoyltransferase | N(2)-acetyl-L-ornithine + Carbamoyl phosphate → N-Acetyl-L-citrulline + hydrogenphosphate | cytoplasm | 2.1.3.9 | 556269.4.peg.803 | -
Trans-aconitate methyltransferase | trans-Aconitate + S-Adenosyl-L-methionine → E-3-carboxy-2-pentenedioate 6-methyl ester + S-Adenosyl-L-homocysteine | cytoplasm | 2.1.1.144 | 556269.4.peg.1758 | -
acetylornithine transaminase | N(2)-acetyl-L-ornithine + 2-Oxoglutarate ⇌ 2-acetamido-5-oxopentanoate + L-glutamate | cytoplasm | 2.6.1.11 | 556269.4.41_7.peg | -
glutamate 5-kinase | ATP + L-glutamate → ADP + L-Glutamate 5-phosphate | cytoplasm | 2.7.2.11 | 556269.4.658.peg | -
Glutamate-5-semialdehyde dehydrogenase, reversible | L-Glutamate 5-phosphate + proton + Nicotinamide adenine dinucleotide phosphate - reduced ⇌ L-Glutamate 5-semialdehyde + Nicotinamide adenine dinucleotide phosphate + hydrogenphosphate | cytoplasm | 1.2.1.41 | 556269.4.1125.peg | -
arginine decarboxylase | L-arginine + proton → agmatinium(2+) + Carbon dioxide | cytoplasm | 4.1.1.19 | 556269.4.peg.1575 | -
L-Erythro-4-Hydroxyglutamate:2-Oxoglutarate Aminotransferase | 2-Oxoglutarate + erythro-4-hydroxy-L-glutamate(1-) → 4-hydroxy-2-oxoglutarate(2-) + L-glutamate | cytoplasm | 2.6.1.1 | 556269.4.peg.154 | -
5-Methylthioadenosine Phosphorylase | 5-Methylthioadenosine + hydrogenphosphate → 5-Methylthio-5-deoxy-D-ribose 1-phosphate + Adenine | cytoplasm | 2.4.2.28 | 556269.4.peg.806 | -
5-Methylthioribose-1-Phosphate Isomerase | 5-Methylthio-5-deoxy-D-ribose 1-phosphate ⇌ 5-Methylthio-5-deoxy-D-ribulose 1-phosphate | cytoplasm | 5.3.1.23 | 556269.4.peg.809 | -
L-ProlineNADP+ 5-oxidoreductase | Nicotinamide adenine dinucleotide phosphate + L-proline ⇌ 1-Pyrroline-5-carboxylate + 2 proton + Nicotinamide adenine dinucleotide phosphate - reduced | cytoplasm | 1.5.1.2 | 556269.4.peg.2341 | -
L-ProlineNAD+ 5-Oxidoreductase | Nicotinamide adenine dinucleotide + L-proline → 1-Pyrroline-5-carboxylate + 2 proton + Nicotinamide adenine dinucleotide - reduced | cytoplasm | 1.5.1.2, 1.5.99.8 | 556269.4.peg.2341 | -